One subsystem of EMBL GEMs Mycobacterium peregrinum CSUR P2098, a genome-scale metabolic model of Mycobacterium peregrinum CSUR P2098: 12 reactions and 13 genes.
The model file names no subsystems; reactions are grouped by the subsystem or pathway that their identifiers have in BiGG, VMH, KEGG or MetaCyc, so a group may be only a fragment of its pathway.

reaction | equation | compartment | EC | gene rule | PMID
Folate reductase | NADPH + Folate => 7,8-Dihydrofolate + NADP+ | cytosol | 1.5.1.3 | WP_055113148.1 | -
Glycolaldehyde dehydrogenase | Glycolaldehyde + H2O + NAD+ => Glycolate + 2 H+ + NADH | cytosol | 1.2.1.21 | WP_055112563.1 or WP_055117015.1 | -
2-amino-4-hydroxy-6-hydroxymethyldihydropteridine diphosphokinase | ATP + 2 Amino 4 hydroxy 6 hydroxymethyl 7 8 dihydropteridine => AMP + H+ + 2 Amino 4 hydroxy 6 hydroxymethyl 7 8 dihydropteridine diphosphate | cytosol | - | WP_055118021.1 | -
Dihydropteroate synthase | 4-Aminobenzoate + 2 Amino 4 hydroxy 6 hydroxymethyl 7 8 dihydropteridine diphosphate => Dihydropteroate + Diphosphate | cytosol | 2.5.1.15 | WP_055118025.1 or WP_082449308.1 | -
Aminomethyltransferase | 5-Formyltetrahydrofolate + H+ => H2O + 5,10-Methenyltetrahydrofolate | cytosol | 2.1.2.10 | WP_055115103.1 | -
Methenyltetrahydrofolate cyclohydrolase | H2O + 5,10-Methenyltetrahydrofolate <=> 10-Formyltetrahydrofolate + H+ | cytosol | 3.5.4.9 | WP_055111407.1 | -
Formyltetrahydrofolate deformylase | 10-Formyltetrahydrofolate + H2O => Formate + H+ + 5,6,7,8-Tetrahydrofolate | cytosol | 3.5.1.10 | WP_055119887.1 | -
Glycine Cleavage System | Glycine + NAD+ + 5,6,7,8-Tetrahydrofolate => CO2 + 5,10-Methylenetetrahydrofolate + NADH + Ammonium | cytosol | 2.1.2.10 | gcvH [WP_055114551_1] | -
Methylenetetrahydrofolate dehydrogenase (NADP) | 5,10-Methylenetetrahydrofolate + NADP+ <=> 5,10-Methenyltetrahydrofolate + NADPH | cytosol | 1.5.1.5 | WP_055111407.1 | -
Tetrahydrofolate aminomethyltransferase | H2O + 5,10-Methenyltetrahydrofolate => 5-Formyltetrahydrofolate + H+ | cytosol | 2.1.2.10 | WP_055116719.1 | -
5 formethyltetrahydrofolate cyclo ligase | 5-Formyltetrahydrofolate + ATP => ADP + 5,10-Methenyltetrahydrofolate + Phosphate | cytosol | 6.3.3.2 | WP_055120663.1 | -
Methylenetetrahydrofolate dehydrogenase  NAD | 5,10-Methylenetetrahydrofolate + NAD+ => 5,10-Methenyltetrahydrofolate + NADH | cytosol | 1.5.1.15 | WP_055111407.1 or WP_055115290.1 | -

Subsystem: Folate Metabolism